Glycine, serine and threonine metabolism - Cellulomonas flavigena
KEGG pathway cfl00260
Organism: Cellulomonas flavigena (Prokaryotes > Bacteria > Actinomycetota > Cellulomonas)
Projected from a reference pathway through KEGG orthologs, so not all of it need apply to this organism.
Class: Metabolism > Amino acid metabolism

[Threonine biosynthesis, aspartate => homoserine => threonine (module M00018, complete in this genome)]
1. L-Aspartate => 4-Phospho-L-aspartate. ATP + L-Aspartate <=> ADP + 4-Phospho-L-aspartate (R00480, EC 2.7.2.4). Catalysed by aspartate kinase: Cfla_3119.
2. 4-Phospho-L-aspartate => L-Aspartate 4-semialdehyde. L-Aspartate 4-semialdehyde + Orthophosphate + NADP+ <=> 4-Phospho-L-aspartate + NADPH + H+ (R02291, EC 1.2.1.11). Catalysed by aspartate-semialdehyde dehydrogenase: Cfla_3118.
3. L-Aspartate 4-semialdehyde <=> L-Homoserine. L-Homoserine + NAD+ <=> L-Aspartate 4-semialdehyde + NADH + H+ (R01773, EC 1.1.1.3). Catalysed by homoserine dehydrogenase: Cfla_1055. Alternatively: L-Homoserine + NADP+ <=> L-Aspartate 4-semialdehyde + NADPH + H+ (R01775, EC 1.1.1.3). Catalysed by homoserine dehydrogenase: Cfla_1055.
4. L-Homoserine => O-Phospho-L-homoserine. ATP + L-Homoserine <=> ADP + O-Phospho-L-homoserine (R01771, EC 2.7.1.39). Catalysed by homoserine kinase: Cfla_1057.
5. O-Phospho-L-homoserine => L-Threonine. O-Phospho-L-homoserine + H2O <=> L-Threonine + Orthophosphate (R01466, EC 4.2.3.1). Catalysed by threonine synthase: Cfla_1056.

[Serine biosynthesis, glycerate-3P => serine (module M00020, complete in this genome)]
1. 3-Phospho-D-glycerate <=> 3-Phosphonooxypyruvate. 3-Phospho-D-glycerate + NAD+ <=> 3-Phosphonooxypyruvate + NADH + H+ (R01513, EC 1.1.1.95). Catalysed by D-3-phosphoglycerate dehydrogenase / 2-oxoglutarate reductase: Cfla_1571.
2. 3-Phosphonooxypyruvate <=> O-Phospho-L-serine. O-Phospho-L-serine + 2-Oxoglutarate <=> 3-Phosphonooxypyruvate + L-Glutamate (R04173, EC 2.6.1.52). Catalysed by phosphoserine aminotransferase: Cfla_0771.
3. O-Phospho-L-serine => L-Serine. O-Phospho-L-serine + H2O <=> L-Serine + Orthophosphate (R00582, EC 3.1.3.3). Catalysed by phosphoserine phosphatase: Cfla_1689.

[Glycine cleavage system (module M00621, complete in this genome)]
1. Glycine + Lipoylprotein <=> [Protein]-S8-aminomethyldihydrolipoyllysine + CO2 (R03425, EC 1.4.4.2). Catalysed by glycine cleavage system P protein (glycine dehydrogenase): Cfla_0093.
2. [Protein]-S8-aminomethyldihydrolipoyllysine + Tetrahydrofolate <=> Dihydrolipoylprotein + 5,10-Methylenetetrahydrofolate + Ammonia (R04125, EC 2.1.2.10). Catalysed by glycine cleavage system T protein (aminomethyltransferase): Cfla_0094.
3. Dihydrolipoylprotein => Lipoylprotein. Dihydrolipoylprotein + NAD+ <=> Lipoylprotein + NADH + H+ (R03815, EC 1.8.1.4). Catalysed by dihydrolipoyl dehydrogenase: Cfla_2100.
4. From the substrate of step 2: Glycine + Tetrahydrofolate => Ammonia + 5,10-Methylenetetrahydrofolate. Glycine + Tetrahydrofolate + NAD+ <=> 5,10-Methylenetetrahydrofolate + Ammonia + CO2 + NADH + H+ (R01221, EC 1.4.1.27). Catalysed by glycine cleavage system P protein (glycine dehydrogenase): Cfla_0093; dihydrolipoyl dehydrogenase: Cfla_2100; glycine cleavage system T protein (aminomethyltransferase): Cfla_0094; glycine cleavage system H protein: Cfla_0095.

[Further reactions]
* Glycine <=> L-Serine. 5,10-Methylenetetrahydrofolate + Glycine + H2O <=> Tetrahydrofolate + L-Serine (R00945, EC 2.1.2.1). Catalysed by glycine hydroxymethyltransferase: Cfla_2501.
* L-Serine => Pyruvate. L-Serine <=> Pyruvate + Ammonia (R00220, EC 4.3.1.19). Catalysed by threonine dehydratase: Cfla_0939.
* L-Serine + L-Homocysteine => L-Cystathionine. L-Serine + L-Homocysteine <=> L-Cystathionine + H2O (R01290, EC 4.2.1.22). Catalysed by cystathionine beta-synthase: Cfla_0925.
* Betaine aldehyde => Betaine. Betaine aldehyde + NAD+ + H2O <=> Betaine + NADH + 2 H+ (R02565, EC 1.2.1.8). Catalysed by betaine-aldehyde dehydrogenase: Cfla_1495.
* Betaine aldehyde => Betaine. Betaine aldehyde + NADP+ + H2O <=> Betaine + NADPH + 2 H+ (R02566, EC 1.2.1.8). Catalysed by betaine-aldehyde dehydrogenase: Cfla_1495.
* L-2,4-Diaminobutanoate => 1,3-Diaminopropane. L-2,4-Diaminobutanoate <=> 1,3-Diaminopropane + CO2 (R07650, EC 4.1.1.86). Catalysed by L-2,4-diaminobutyrate decarboxylase: Cfla_0196.
* L-Threonine <=> Glycine. L-Threonine <=> Glycine + Acetaldehyde (R00751, EC 4.1.2.48). Catalysed by threonine aldolase: Cfla_1898.
* Glycine <=> L-Allothreonine. L-Allothreonine <=> Glycine + Acetaldehyde (R06171, EC 4.1.2.48). Catalysed by threonine aldolase: Cfla_1898.
* L-Threonine => 2-Oxobutanoate. L-Threonine <=> 2-Oxobutanoate + Ammonia (R00996, EC 4.3.1.19). Catalysed by threonine dehydratase: Cfla_0939.
* L-Serine => L-Cysteine. L-Serine + Hydrogen sulfide <=> L-Cysteine + H2O (R00891, EC 4.2.1.22). Catalysed by cystathionine beta-synthase: Cfla_0925.
* L-Serine => L-Tryptophan. L-Serine + Indoleglycerol phosphate <=> L-Tryptophan + D-Glyceraldehyde 3-phosphate + H2O (R02722, EC 4.2.1.20). Catalysed by tryptophan synthase alpha chain: Cfla_1984; tryptophan synthase beta chain: Cfla_1985; tryptophan synthase beta chain: Cfla_1633.
* D-Glycerate => 2-Phospho-D-glycerate. D-Glycerate + ATP <=> 2-Phospho-D-glycerate + ADP (R08572, EC 2.7.1.165). Catalysed by glycerate 2-kinase: Cfla_2085.
* 2-Phospho-D-glycerate <=> 3-Phospho-D-glycerate (R01518, EC 5.4.2.11). Catalysed by 2,3-bisphosphoglycerate-dependent phosphoglycerate mutase: Cfla_0654.

[Modules complete in this genome]
* Serine biosynthesis, glycerate-3P => serine (M00020)
* Threonine biosynthesis, aspartate => homoserine => threonine (M00018)
* Glycine cleavage system (M00621)
